Target: FTH1P19
Organism: Homo sapiens
Evidence: text mining, prediction, high-throughput screens or automatic expansion of pathway diagrams; not curated as such by hand
Identifier: P0C7X4
Protein name: Putative ferritin heavy polypeptide-like 19

Text-mined or predicted regulation:
Transcription factors without a cited paper, each regulates transcription of FTH1P19: EGR1 [PAZAR, DoRothEA confidence D]

Intercellular roles and location: intracellular, transmembrane